Chromatin organisation > nucleosome remodeling > SWR1 chromatin remodeling complex > SWR1/NuA4-complexes shared module
Oryza brachyantha, MapMan bin assignment (PLAZA 5.0)

Identifier: 12.4.4.7
Parent bin: Chromatin organisation > nucleosome remodeling > SWR1 chromatin remodeling complex
Child terms with annotated genes: Chromatin organisation > nucleosome remodeling > SWR1 chromatin remodeling complex > SWR1/NuA4-complexes shared module > component ARP4 (1); Chromatin organisation > nucleosome remodeling > SWR1 chromatin remodeling complex > SWR1/NuA4-complexes shared module > component YAF9 (1); Chromatin organisation > nucleosome remodeling > SWR1 chromatin remodeling complex > SWR1/NuA4-complexes shared module > recruitment factor component SWC4 (1)

Chromatin organisation > nucleosome remodeling > SWR1 chromatin remodeling complex > SWR1/NuA4-complexes shared module > component ARP4 (1):
LOC102708639

Chromatin organisation > nucleosome remodeling > SWR1 chromatin remodeling complex > SWR1/NuA4-complexes shared module > component YAF9 (1):
OB06G12230

Chromatin organisation > nucleosome remodeling > SWR1 chromatin remodeling complex > SWR1/NuA4-complexes shared module > recruitment factor component SWC4 (1):
LOC102702939
